RNA biosynthesis > transcriptional regulation > AHL transcription factor superfamily
Sorghum bicolor, MapMan bin assignment (PLAZA 5.0)

Identifier: 15.5.8
Parent bin: RNA biosynthesis > transcriptional regulation
Child terms with annotated genes: RNA biosynthesis > transcriptional regulation > AHL transcription factor superfamily > clade-A transcription factor (AHL) (14); RNA biosynthesis > transcriptional regulation > AHL transcription factor superfamily > clade-B transcription factor (AHL) (11)

RNA biosynthesis > transcriptional regulation > AHL transcription factor superfamily > clade-A transcription factor (AHL) (14):
LOC8083247, LOC8062335, LOC8073832, LOC8078330, LOC8155648, LOC8056908, LOC8072910, LOC8084946, LOC8054840, LOC8069636, LOC8068412, LOC8078067, LOC8067670, LOC8060466

RNA biosynthesis > transcriptional regulation > AHL transcription factor superfamily > clade-B transcription factor (AHL) (11):
- LOC110431805 (AT-hook motif nuclear-localized protein 10-like)
- LOC110436087 (AT-hook motif nuclear-localized protein 9-like)
- LOC110436950 (AT-hook motif nuclear-localized protein 10)
- LOC8055066 (AT-hook motif nuclear-localized protein 2)
- LOC8058533 (AT-hook motif nuclear-localized protein 7)
- LOC8060400 (AT-hook motif nuclear-localized protein 9)
- LOC8064859 (AT-hook motif nuclear-localized protein 10)
- LOC8066110 (AT-hook motif nuclear-localized protein 1)
- LOC8066955 (AT-hook motif nuclear-localized protein 7)
- LOC8071077 (AT-hook motif nuclear-localized protein 10)
- LOC8072904 (AT-hook motif nuclear-localized protein 10)
